Dimethylallyl diphosphate biosynthesis in Kocuria palustris PEL

Class: Isoprenoid biosynthesis. Proteins placed by automatic annotation (unreviewed entries).

Sub-pathway: dimethylallyl diphosphate from (2E)-4-hydroxy-3-methylbutenyl diphosphate
Step 1 of 1: 4-hydroxy-3-methylbut-2-enyl diphosphate reductase (EC 1.17.7.4). Genes: ispH (C884_01248, M2XSQ1)
  dimethylallyl diphosphate + 2 oxidized [2Fe-2S]-[ferredoxin] + H2O = (2E)-4-hydroxy-3-methylbut-2-enyl diphosphate + 2 reduced [2Fe-2S]-[ferredoxin] + 2 H(+) [RHEA:24825]
  isopentenyl diphosphate + 2 oxidized [2Fe-2S]-[ferredoxin] + H2O = (2E)-4-hydroxy-3-methylbut-2-enyl diphosphate + 2 reduced [2Fe-2S]-[ferredoxin] + 2 H(+) [RHEA:24488]

Sub-pathway: dimethylallyl diphosphate from isopentenyl diphosphate
Step 1 of 1: isopentenyl-diphosphate Delta-isomerase (EC 5.3.3.2). Genes: idi (C884_01931, M2XXA1)
  isopentenyl diphosphate = dimethylallyl diphosphate [RHEA:23284]
